# Solute transport > primary active transport > ABC superfamily > ABC1 family > subfamily ABCB transporter

Organism: Acer truncatum
Source: MapMan bin assignment (PLAZA 5.0)

Genes assigned to this bin (20):
Atru.chr1.535, Atru.chr10.1420, Atru.chr10.2353, Atru.chr11.2103, Atru.chr12.544, Atru.chr13.257_Atru.chr13.258, Atru.chr2.3213, Atru.chr3.4080, Atru.chr4.1758, Atru.chr4.3169, Atru.chr4.3170, Atru.chr5.871, Atru.chr6.1622, Atru.chr6.2396, Atru.chr7.1458, Atru.chr7.947, Atru.chr8.133, Atru.chr8.1483, Atru.chr8.1797, Atru.chr8.207

Identifier: 24.1.3.1.1
Parent bin: Solute transport > primary active transport > ABC superfamily > ABC1 family
